Lipoate biosynthesis in Aquicella siphonis SGT-108

Genome GCF_902459485.1 (Gammaproteobacteria); 2 of 3 orthologous groups present.

- LipA, Lipoate synthase (COG0320; EC 2.8.1.8): AQULUS_RS08960 (WP_148339824.1, 318 aa)
- LipB, Lipoate-protein ligase B (COG0321; EC 2.3.1.181): AQULUS_RS08955 (WP_148339823.1, 240 aa)
Not found in this genome: LplA (COG0095)
